16bestgem Chordaria linearis: pheomelanin biosynthesis
Organism: Chordaria linearis
7 reactions and 2 genes.

- L-tyrosine + dioxygen => dopaquinone + H2O in the cytosol. L-Tyrosine,L-dopa:oxygen oxidoreductase, encoded by (C_linearis_contig44_10874_1) or (C_linearis_contig65_13845_1).
- dopaquinone + L-cysteine => 5-S-cysteinyldopa in the cytosol. R08848, no gene assigned.
- 5-S-cysteinyldopa + dopaquinone => 5-S-cysteinyldopaquinone + L-dopa in the cytosol. RXN-18895, no gene assigned.
- 5-S-cysteinyldopaquinone => 7-[(2S)-2-amino-2-carboxylatoethyl]-5-hydroxy-2H-1,4-benzothiazine-3-carboxylate + H2O + H+ in the cytosol. RXN-18896, no gene assigned.
- 2-S-cysteinyldopa + dopaquinone => 2-S-cysteinyldopaquinone + L-dopa in the cytosol. RXN-18894, no gene assigned.
- 2-S-cysteinyldopaquinone => 8-[(2S)-2-amino-2-carboxylatoethyl]-5-hydroxy-2H-1,4-benzothiazine-3-carboxylate + H2O + H+ in the cytosol. RXN-18897, no gene assigned.
- dopaquinone + L-cysteine => 2-S-cysteinyldopa in the cytosol. RXN-18899, no gene assigned.